Organism: Brassica napus
Source: MapMan bin assignment (PLAZA 5.0)

Genes assigned to this bin (7):
A06p42430, A09p25070, A09p32080, C06p11500, C07p34880, C09p32060, C09p32070

MapMan bin: Lipid metabolism > fatty acid biosynthesis > acetyl-CoA generation > plastidial pyruvate dehydrogenase complex > dihydrolipoamide acetyltransferase component E2
Identifier: 5.1.2.2.2
Parent bin: Lipid metabolism > fatty acid biosynthesis > acetyl-CoA generation > plastidial pyruvate dehydrogenase complex
